Ascorbate and aldarate metabolism - Salvelinus fontinalis (brook trout)
KEGG pathway sfon00053
Organism: Salvelinus fontinalis (brook trout) (Eukaryotes > Animals > Fishes > other Teleostei)
The steps and any description are KEGG's general ones. This genome's genes are matched to them by orthology.
Class: Metabolism > Carbohydrate metabolism

## Ascorbate biosynthesis, animals, glucose-1P => ascorbate (module M00129, partly present)
(1) D-Glucose 1-phosphate => UDP-glucose. UTP + D-Glucose 1-phosphate <=> Diphosphate + UDP-glucose (R00289, EC 2.7.7.9). Catalysed by UTP--glucose-1-phosphate uridylyltransferase: 129838540, 129839454, 129864879.
(2) UDP-glucose => UDP-glucuronate. UDP-glucose + H2O + 2 NAD+ <=> UDP-glucuronate + 2 NADH + 2 H+ (R00286, EC 1.1.1.22). Catalysed by UDPglucose 6-dehydrogenase: 129843295, 129863368, 129869035.
(3) UDP-glucuronate <=> beta-D-Glucuronoside. UDP-glucuronate + ROH <=> UDP + beta-D-Glucuronoside (R01383, EC 2.4.1.17). Catalysed by glucuronosyltransferase: 129810517, 129816122, 129816312, 129816420, 129823582, 129826104, 129834428, 129834431, 129834979, ugt5g1 (129835323), 129852736, 129853295, 129853296, 129854289, 129854292, 129855075, 129859408, 129860916, 129861903, ugt5g2 (129863277), 129865830, 129866949, 129867887, 129867888.
(4) beta-D-Glucuronoside => D-Glucuronate. H2O + beta-D-Glucuronoside <=> D-Glucuronate + Alcohol (R01478, EC 3.2.1.31). Catalysed by beta-glucuronidase: 129822208, 129867999; klotho: kl (129823230).
(5) D-Glucuronate <=> L-Gulonate. L-Gulonate + NADP+ <=> D-Glucuronate + NADPH + H+ (R01481, EC 1.1.1.2). Catalysed by alcohol dehydrogenase (NADP+): 129810785, 129826440, 129855499.
(6) L-Gulonate <=> L-Gulono-1,4-lactone. L-Gulono-1,4-lactone + H2O <=> L-Gulonate (R02933, EC 3.1.1.17). Catalysed by gluconolactonase: 129842925, 129842929.
(7) L-Gulono-1,4-lactone => Ascorbate. Reaction R03184 then R00647 or R10053. No gene is listed for this step.

## UDP-GlcA biosynthesis, myo-inositol => GlcA => UDP-GlcA (module M00994, partly present)
(1) myo-Inositol => D-Glucuronate. myo-Inositol + Oxygen <=> D-Glucuronate + H2O (R01184, EC 1.13.99.1). Catalysed by inositol oxygenase: miox (129862241).
(2) D-Glucuronate <=> D-Glucuronate 1-phosphate. ATP + D-Glucuronate <=> ADP + D-Glucuronate 1-phosphate (R01476, EC 2.7.1.43). Catalysed by glucuronokinase: gkup (129832166).
(3) D-Glucuronate 1-phosphate => UDP-glucuronate. Reaction R01381. No gene is listed for this step.

## Further reactions
  L-Galactose => L-Galactono-1,4-lactone. L-Galactose + NAD+ <=> L-Galactono-1,4-lactone + NADH + H+ (R07675, EC 1.1.1.122). Catalysed by D-threo-aldose 1-dehydrogenase: 129825011, 129833456.
  UDP-glucuronate => D-Glucuronate. UDP-glucuronate + H2O <=> UDP + D-Glucuronate (R08615, EC 2.4.1.17). Catalysed by glucuronosyltransferase: 129810517, 129816122, 129816312, 129816420, 129823582, 129826104, 129834428, 129834431, 129834979, ugt5g1, 129852736, 129853295, 129853296, 129854289, 129854292, 129855075, 129859408, 129860916, 129861903, ugt5g2, 129865830, 129866949, 129867887, 129867888.
  D-Glucuronolactone <=> D-Glucarate. D-Glucuronolactone + NAD+ + 2 H2O <=> D-Glucarate + NADH + H+ (R02957, EC 1.2.1.3). Catalysed by aldehyde dehydrogenase (NAD+): 129822398, 129822399, aldh16a1 (129823531), 129827587, 129831638, 129837367, 129857315, aldh3a2b (129868800); aldehyde dehydrogenase family 9 member A1: aldh9a1a.1 (129810786), aldh9a1b (129813815); aldehyde dehydrogenase family 7 member A1: aldh7a1 (129818983).
  2,5-Dioxopentanoate <=> 2-Oxoglutarate. 2,5-Dioxopentanoate + NADP+ + H2O <=> 2-Oxoglutarate + NADPH + H+ (R00264, EC 1.2.1.3). Catalysed by aldehyde dehydrogenase (NAD+): 129822398, 129822399, aldh16a1, 129827587, 129831638, 129837367, 129857315, aldh3a2b.
